Pathway: Hepatitis C - Mustela putorius furo (domestic ferret)
KEGG pathway mpuf05160
Organism: Mustela putorius furo (domestic ferret) (Eukaryotes > Animals > Mammals > Carnivora)
Genes are placed on KEGG's reference pathway by orthology. The organism may not use every step.
Class: Human Diseases > Infectious disease: viral

Hepatitis C virus (HCV) is a major cause of chronic liver disease. The HCV employ several strategies to perturb host cell immunity. After invasion, HCV RNA genome functions directly as an mRNA in the cytoplasm of the host cell and forms membrane-associated replication complexes along with non-structural proteins. Viral RNA can trigger the RIG-I pathway and interferon production during this process. Translated HCV protein products regulate immune response to inhibit the action of interferon. HCV core and NS5A proteins appear to be the most important molecules with regulatory functions that modulate transcription, cellular proliferation, and apoptosis.

Interactions and regulation (reference wiring, genes placed by orthology):
* 2-5A activates 101679851 [OAS]/101693011 [OAS] and RNASEL.
* RIGI activates MAVS.
* MAVS indirectly activates CHUK/IKBKB/IKBKG.
* MAVS binds TRAF3.
* TRAF3 indirectly activates the complex of TBK1 + IKBKE.
* The complex of TBK1 + IKBKE activates IRF3/IRF7 by phosphorylation.
* IRF3/IRF7 induces expression of IFNB1 group (IFNB1, 101674940 [IFNA], 101675243 [IFNA], 101675758 [IFNA], 101676633 [IFNA], 101677422 [IFNA], 101678184 [IFNA], 101678496 [IFNA], 101678795 [IFNA], 101683200 [IFNA], 101684074 [IFNA], 101684365 [IFNA], 101684645 [IFNA], 101685546 [IFNA], 101686116 [IFNA]), IFNG, TNF and CXCL10.
* CHUK/IKBKB/IKBKG phosphorylates NFKBIA.
* NFKB1/RELA dissociates from NFKBIA.
* NFKB1/RELA induces expression of TNF and CXCL10.
* EIF2AK2 activates IFIT1B/IFIT1 and EIF2S1.
* EIF2AK2 activates CHUK/IKBKB/IKBKG by phosphorylation.
* IFIT1B/IFIT1 inhibits EIF3E.
* TLR3 activates TICAM1.
* TICAM1 activates TRAF3 and the complex of TRAF6 + RIPK1.
* IFNB1 group activates the complex of IFNAR1 + IFNAR2.
* The complex of IFNAR1 + IFNAR2 binds JAK1/TYK2.
* JAK1/TYK2 activates STAT1/STAT2 by phosphorylation.
* STAT1/STAT2 binds IRF9.
* IRF9 induces expression of 101679851 [OAS]/101693011 [OAS], EIF2AK2, IFIT1B/IFIT1, IRF7, MX2/MX1 and RSAD2.
* SOCS3 inhibits STAT1/STAT2.
* EGF activates EGFR.
* EGFR binds GRB2.
* GRB2 binds SOS2/SOS1.
* SOS2/SOS1 activates HRAS/KRAS/NRAS.
* HRAS/KRAS/NRAS activates BRAF/RAF1/ARAF.
* BRAF/RAF1/ARAF activates MAP2K1/MAP2K2.
* MAP2K1/MAP2K2 activates MAPK1/MAPK3 by phosphorylation.
* PIK3R2 group (PIK3R2, PIK3R3, PIK3R1, PIK3CD, PIK3CB, PIK3CA) activates Phosphatidylinositol-3,4,5-trisphosphate.
* Phosphatidylinositol-3,4,5-trisphosphate activates AKT1/AKT3/AKT2 by phosphorylation.
* AKT1/AKT3/AKT2 inhibits GSK3B, BAD and CDKN1A by phosphorylation.
* GSK3B inhibits CTNNB1.
* PPP2R1B group (PPP2R1B, PPP2R1A, PPP2R2B, PPP2R2D, PPP2R2A, PPP2R2C, PPP2CB) indirectly inhibits STAT1/STAT2.
* PIAS1 inhibits STAT1/STAT2.
* YWHAB group (YWHAB, YWHAQ, YWHAZ, YWHAE, YWHAG, YWHAH) inhibits BRAF/RAF1/ARAF.
* TNF activates TNFRSF1A.
* TNFRSF1A binds TRADD.
* TRADD activates TRAF2 and FADD.
* TRAF2 indirectly activates CHUK/IKBKB/IKBKG.
* CHUK/IKBKB/IKBKG activates NFKBIA.
* FADD activates CASP8.
* CASP8 activates BID/101681070 [BID] and CASP3.
* BID/101681070 [BID] activates BAX and BAK1.
* BAK1 activates 101690488 [CYC]/106003371 [CYC].
* 101690488 [CYC]/106003371 [CYC] activates CASP9.
* CASP9 activates CASP3.
* BAX activates 101690488 [CYC]/106003371 [CYC].
* TP53 induces expression of CDKN1A.
* CDKN1A inhibits CDK2/CDK4/CDK6.
* CDK2/CDK4/CDK6 activates RB1.
* RB1 dissociates from E2F1/E2F2/E2F3.
* PSME3 activates the complex of RXRA + NR1H3.
* The complex of RXRA + NR1H3 induces expression of CCND1, CDK4 and MYC.
* The complex of RXRA + PPARA induces expression of CCND1, CDK4 and MYC.
* FASLG activates FAS.
* FAS activates FADD.
* CFLAR inhibits CASP8.
* APAF1 binds CASP9.

Genes:
* PIK3CD (101676567): phosphatidylinositol 4,5-bisphosphate 3-kinase catalytic subunit delta isoform isoform X1 [K00922; EC 2.7.1.153]
* PIK3CB (101681650): phosphatidylinositol 4,5-bisphosphate 3-kinase catalytic subunit beta isoform isoform X1 [K00922; EC 2.7.1.153]
* PIK3CA (101684443): phosphatidylinositol 4,5-bisphosphate 3-kinase catalytic subunit alpha isoform [K00922; EC 2.7.1.153]
* RNASEL (101680642): ribonuclease L [K01165]
* APAF1 (101691091): apoptotic protease-activating factor 1 [K02084]
* CDK4 (101673063): cyclin-dependent kinase 4 isoform X1 [K02089; EC 2.7.11.22]
* CDK6 (101693655): cyclin-dependent kinase 6 [K02091; EC 2.7.11.22]
* CTNNB1 (101689502): catenin beta-1 [K02105]
* BAD (101686427): bcl2-associated agonist of cell death [K02158]
* BAX (101686802): apoptosis regulator BAX isoform X1 [K02159]
* CASP3 (101690858): caspase-3 [K02187; EC 3.4.22.56]
* CDK2 (101675892): cyclin-dependent kinase 2 isoform X1 [K02206; EC 2.7.11.22]
* FADD (101671860): FAS-associated death domain protein [K02373]
* NFKB1 (101680542): nuclear factor NF-kappa-B p105 subunit isoform X1 [K02580]
* PIK3R2 (101680399): phosphatidylinositol 3-kinase regulatory subunit beta [K02649]
* PIK3R3 (101683594): phosphoinositide-3-kinase regulatory subunit alpha/beta/delta [K02649]
* PIK3R1 (101683710): phosphatidylinositol 3-kinase regulatory subunit alpha isoform X1 [K02649]
* HRAS (101681355): GTPase HRas isoform X1 [K02833]
* RIPK1 (101685502): receptor-interacting serine/threonine-protein kinase 1 [K02861; EC 2.7.11.1]
* GSK3B (101692999): glycogen synthase kinase-3 beta isoform X1 [K03083; EC 2.7.11.26]
* SOS2 (101675757): son of sevenless homolog 2 isoform X1 [K03099]
* SOS1 (101681860): son of sevenless homolog 1 isoform X1 [K03099]
* TNF (101687148): tumor necrosis factor isoform X1 [K03156]
* TNFRSF1A (101676562): tumor necrosis factor receptor superfamily member 1A [K03158]
* TRADD (101690408): tumor necrosis factor receptor type 1-associated DEATH domain protein [K03171]
* TRAF2 (101691230): TNF receptor-associated factor 2 isoform X2 [K03173; EC 2.3.2.27]
* TRAF3 (101671223): TNF receptor-associated factor 3 isoform X1 [K03174]
* TRAF6 (101691506): TNF receptor-associated factor 6 [K03175; EC 2.3.2.27]
* EIF2S1 (101692556): eukaryotic translation initiation factor 2 subunit 1 [K03237]
* EIF3E (101676175): translation initiation factor 3 subunit E [K03250]
* PPP2R1B (101686724): serine/threonine-protein phosphatase 2A 65 kDa regulatory subunit A beta isoform isoform X1 [K03456]
* PPP2R1A (101691050): serine/threonine-protein phosphatase 2A 65 kDa regulatory subunit A alpha isoform isoform X2 [K03456]
* PPP2R2B (101678623): serine/threonine-protein phosphatase 2A 55 kDa regulatory subunit B beta isoform isoform X14 [K04354]
* PPP2R2D (101679750): serine/threonine-protein phosphatase 2A 55 kDa regulatory subunit B delta isoform isoform X1 [K04354]
* PPP2R2A (101685731): serine/threonine-protein phosphatase 2A 55 kDa regulatory subunit B alpha isoform isoform X2 [K04354]
* PPP2R2C (101686428): protein phosphatase 2, regulatory subunit B, gamma isoform X1 [K04354]
* EGF (101682951): LOW QUALITY PROTEIN: pro-epidermal growth factor [K04357]
* EGFR (101685824): epidermal growth factor receptor [K04361; EC 2.7.10.1]
* GRB2 (101685370): growth factor receptor-bound protein 2 [K04364]
* BRAF (101671970): serine/threonine-protein kinase B-raf isoform X1 [K04365; EC 2.7.11.1]
* RAF1 (101690482): RAF proto-oncogene serine/threonine-protein kinase isoform X1 [K04366; EC 2.7.11.1]
* MAP2K1 (101680975): dual specificity mitogen-activated protein kinase kinase 1 isoform X1 [K04368; EC 2.7.12.2]
* MAP2K2 (101678743): dual specificity mitogen-activated protein kinase kinase 2 [K04369; EC 2.7.12.2]
* MAPK1 (101671073): mitogen-activated protein kinase 1 [K04371; EC 2.7.11.24]
* MAPK3 (101679748): mitogen-activated protein kinase 3 [K04371; EC 2.7.11.24]
* MYC (101689754): myc proto-oncogene protein isoform X3 [K04377]
* PPP2CB (101671650): serine/threonine-protein phosphatase 2A catalytic subunit beta isoform [K04382; EC 3.1.3.16]
* FASLG (101687517): tumor necrosis factor ligand superfamily member 6 [K04389]
* FAS (101677976): tumor necrosis factor receptor superfamily member 6 isoform X1 [K04390]
* CASP8 (101678102): caspase-8 [K04398; EC 3.4.22.61]
* CASP9 (101681290): caspase-9 [K04399; EC 3.4.22.62]
* TP53 (101677794): cellular tumor antigen p53 [K04451]
* AKT1 (101676895): RAC-alpha serine/threonine-protein kinase [K04456; EC 2.7.11.1]
* AKT3 (101679776): RAC-gamma serine/threonine-protein kinase isoform X1 [K04456; EC 2.7.11.1]
* AKT2 (101687324): RAC-beta serine/threonine-protein kinase isoform X1 [K04456; EC 2.7.11.1]
* CHUK (101680658): inhibitor of nuclear factor kappa-B kinase subunit alpha isoform X1 [K04467; EC 2.7.11.10]
* CCND1 (101670844): G1/S-specific cyclin-D1 [K04503]
* IFNG (101693741): interferon gamma [K04687]
* STAT3 (101690716): signal transducer and activator of transcription 3 isoform X1 [K04692]
* IRF9 (101689711): interferon regulatory factor 9 isoform X1 [K04693]
* SOCS3 (101675383): suppressor of cytokine signaling 3 [K04696]
* PIAS1 (101675225): E3 SUMO-protein ligase PIAS1 isoform X1 [K04706; EC 2.3.2.-]
* CFLAR (101675551): CASP8 and FADD-like apoptosis regulator [K04724]
* 101681070: BH3 interacting domain death agonist [K04726]
* BID (101686636): BH3-interacting domain death agonist [K04726]
* NFKBIA (101693829): NF-kappa-B inhibitor alpha [K04734]
* RELA (101680239): transcription factor p65 [K04735]
* IFNAR1 (101673686): interferon alpha/beta receptor 1 [K05130]
* IFNAR2 (101672908): interferon alpha/beta receptor 2 isoform X1 [K05131]
* TLR3 (101681533): toll-like receptor 3 isoform X1 [K05401]
* TBK1 (101676992): serine/threonine-protein kinase TBK1 [K05410; EC 2.7.11.10]
* IRF3 (101693423): interferon regulatory factor 3 isoform X2 [K05411]
* 101674940: interferon alpha [K05414]
* 101675243: interferon alpha [K05414]
* 101675758: interferon alpha [K05414]
* 101676633: interferon alpha [K05414]
* 101677422: interferon alpha [K05414]
* 101678184: interferon alpha [K05414]
* 101678496: interferon alpha [K05414]
* 101678795: interferon alpha [K05414]
* 101683200: interferon alpha [K05414]
* 101684074: interferon alpha [K05414]
* 101684365: interferon alpha [K05414]
* 101684645: interferon alpha [K05414]
* 101685546: interferon alpha [K05414]
* 101686116: interferon alpha [K05414]
* IFNB1 (101679100): interferon beta [K05415]
* TICAM1 (101692322): TIR domain-containing adapter molecule 1 [K05842]
* CLDN2 (101672215): claudin-2 [K06087]
* CLDN6 (101673157): claudin-6 [K06087]
* CLDN12 (101673323): claudin-12 [K06087]
* CLDN9 (101673465): claudin-9 [K06087]
* CLDN7 (101674441): claudin-7 [K06087]
* CLDN34 (101678385): claudin 34 [K06087]
* CLDN25 (101679055): putative claudin-25 [K06087]
* CLDN10 (101680747): claudin-10 [K06087]
* CLDN14 (101681649): claudin-14 [K06087]
* CLDN1 (101682168): claudin-1 [K06087]
* CLDN16 (101682651): LOW QUALITY PROTEIN: claudin-16 [K06087]
* CLDN19 (101683596): claudin-19 [K06087]
* CLDN22 (101683784): claudin-22 [K06087]
* CLDN24 (101684051): putative claudin-24 [K06087]
* CLDN20 (101684141): claudin-20 [K06087]
* CLDN3 (101684363): claudin-3 [K06087]
* CLDN4 (101684643): claudin-4 [K06087]
* CLDN17 (101688953): claudin-17 [K06087]
* CLDN15 (101689162): claudin-15 isoform X1 [K06087]
* CLDN8 (101689228): claudin-8 [K06087]
* CLDN18 (101689836): claudin-18 [K06087]
* CLDN5 (101690211): claudin-5 [K06087]
* 101691620: claudin-6-like [K06087]
* CLDN23 (101692056): claudin-23 [K06087]
* CLDN11 (101693947): claudin-11 [K06087]
* OCLN (101679022): occludin [K06088]
* CD81 (101680392): CD81 antigen [K06508]
* RB1 (101685420): retinoblastoma-associated protein [K06618]
* E2F3 (101693488): transcription factor E2F3 isoform X1 [K06620]
* CDKN1A (101671066): cyclin-dependent kinase inhibitor 1 [K06625]
* YWHAE (101684776): 14-3-3 protein epsilon isoform X1 [K06630]
* PSME3 (101678225): proteasome activator complex subunit 3 isoform X1 [K06698]
* IKBKB (101686932): inhibitor of nuclear factor kappa-B kinase subunit beta isoform X1 [K07209; EC 2.7.11.10]
* IKBKG (101671648): NF-kappa-B essential modulator [K07210]
* IKBKE (101689805): inhibitor of nuclear factor kappa-B kinase subunit epsilon isoform X1 [K07211; EC 2.7.11.10]
* PPARA (101671312): peroxisome proliferator-activated receptor alpha isoform X1 [K07294]
* KRAS (101681333): GTPase KRas isoform X3 [K07827]
* NRAS (101683038): GTPase NRas [K07828]
* RXRA (101685997): retinoic acid receptor RXR-alpha isoform X1 [K08524]
* NR1H3 (101692562): oxysterols receptor LXR-alpha isoform X1 [K08536]
* 101690488: cytochrome c [K08738]
* 106003371: cytochrome c [K08738]
* ARAF (101687799): serine/threonine-protein kinase A-Raf isoform X1 [K08845; EC 2.7.11.1]
* E2F2 (101678713): transcription factor E2F2 [K09389]
* IRF7 (101671751): interferon regulatory factor 7 [K09447]
* JAK1 (101683109): tyrosine-protein kinase JAK1 [K11217; EC 2.7.10.2]
* TYK2 (101679837): non-receptor tyrosine-protein kinase TYK2 isoform X2 [K11219; EC 2.7.10.2]
* STAT1 (101686596): signal transducer and activator of transcription 1-alpha/beta [K11220]
* STAT2 (101690720): signal transducer and activator of transcription 2 isoform X1 [K11221]
* LDLR (101671487): low-density lipoprotein receptor [K12473]
* RIGI (101690315): probable ATP-dependent RNA helicase DDX58 isoform X1 [K12646; EC 5.6.2.6]
* MAVS (101681780): mitochondrial antiviral-signaling protein isoform X1 [K12648]
* CXCL10 (101692969): C-X-C motif chemokine 10 [K12671]
* SCARB1 (101680263): scavenger receptor class B, member 1 [K13885]
* BAK1 (101688916): bcl-2 homologous antagonist/killer isoform X3 [K14021]
* 101679851: 2'-5'-oligoadenylate synthase 1 [K14216; EC 2.7.7.84]
* 101693011: 2'-5'-oligoadenylate synthase 3 [K14216; EC 2.7.7.84]
* IFIT1B (101675223): interferon-induced protein with tetratricopeptide repeats 1 [K14217]
* IFIT1 (101675733): interferon-induced protein with tetratricopeptide repeats 1 [K14217]
* MX2 (101693874): interferon-induced GTP-binding protein Mx [K14754]
* MX1 (101694151): interferon-induced GTP-binding protein Mx [K14754]
* RSAD2 (101670400): radical S-adenosyl methionine domain-containing protein 2 [K15045]
* EIF2AK2 (101687078): interferon-induced, double-stranded RNA-activated protein kinase [K16195; EC 2.7.11.1]
* YWHAB (101670406): 14-3-3 protein beta/alpha [K16197]
* YWHAQ (101679932): 14-3-3 protein theta [K16197]
* YWHAZ (101687663): 14-3-3 protein zeta/delta [K16197]
* YWHAG (101673417): 14-3-3 protein gamma [K16198]
* YWHAH (101676561): 14-3-3 protein eta [K16198]
* E2F1 (101681681): transcription factor E2F1 isoform X1 [K17454]
